Organism: Cytobacillus firmus. Proteins placed by automatic annotation (unreviewed entries).

Sub-pathway: L-leucine from 3-methyl-2-oxobutanoate
Step 1 of 4: 2-isopropylmalate synthase (EC 2.3.3.13). Genes: leuA (DFO70_105187, A0A366JWQ2)
  3-methyl-2-oxobutanoate + acetyl-CoA + H2O = (2S)-2-isopropylmalate + CoA + H(+) [RHEA:21524]
Step 2 of 4: 3-isopropylmalate dehydratase (EC 4.2.1.33). Genes: leuD (DFO70_105190, A0A366JY22), leuC (DFO70_105189, A0A366K070), leuC (DFO70_101334, A0A366K5F5), leuD (DFO70_101333, A0A366K7B9)
  (2R,3S)-3-isopropylmalate = (2S)-2-isopropylmalate [RHEA:32287]
Step 3 of 4: 3-isopropylmalate dehydrogenase (EC 1.1.1.85). Genes: leuB (DFO70_105188, A0A366JX33)
  (2R,3S)-3-isopropylmalate + NAD(+) = 4-methyl-2-oxopentanoate + CO2 + NADH [RHEA:32271]
Step 4 of 4: branched-chain-amino-acid transaminase (EC 2.6.1.42). Genes: DFO70_101120 (A0A366K3H7)
  L-isoleucine + 2-oxoglutarate = (S)-3-methyl-2-oxopentanoate + L-glutamate [RHEA:24801]
  L-leucine + 2-oxoglutarate = 4-methyl-2-oxopentanoate + L-glutamate [RHEA:18321]
  L-valine + 2-oxoglutarate = 3-methyl-2-oxobutanoate + L-glutamate [RHEA:24813]

Pathway: L-leucine biosynthesis (amino-acid biosynthesis) in Cytobacillus firmus.
